Hexose metabolism in Sipha flava

Class: Carbohydrate metabolism. Proteins placed by automatic annotation (unreviewed entries).

Member: hexokinase (EC 2.7.1.1); glucokinase (EC 2.7.1.2). Genes: LOC112679664 (A0A2S2QQ47), LOC112687164 (A0A8B8FXK0)
  D-glucose + ATP = D-glucose 6-phosphate + ADP + H(+) [RHEA:17825]
  a D-hexose + ATP = a D-hexose 6-phosphate + ADP + H(+) [RHEA:22740]
  D-fructose + ATP = D-fructose 6-phosphate + ADP + H(+) [RHEA:16125]
Member: hexokinase (EC 2.7.1.1); glucokinase (EC 2.7.1.2). Genes: LOC112685284 (A0A8B8FR01)
  D-glucose + ATP = D-glucose 6-phosphate + ADP + H(+) [RHEA:17825]
  a D-hexose + ATP = a D-hexose 6-phosphate + ADP + H(+) [RHEA:22740]
  D-fructose + ATP = D-fructose 6-phosphate + ADP + H(+) [RHEA:16125]
  D-mannose + ATP = D-mannose 6-phosphate + ADP + H(+) [RHEA:11028]
